# Carbapenem biosynthesis - Polynucleobacter corsicus
KEGG pathway pcos00332
Organism: Polynucleobacter corsicus (Prokaryotes > Bacteria > Betaproteobacteria > Polynucleobacter)
Derived from the reference map by orthology, which does not show that the pathway is active here.
Class: Metabolism > Biosynthesis of other secondary metabolites

Carbapenems are broad-spectrum beta-lactam antibiotics, which are often considered as the antibiotics of last resort. A naturally occurring carbapenem, thienamycin, was first discovered in Streptomyces cattleya. This diagram shows how a simple carbapenem, carbapenem-3-carboxylate, is synthesized from malonyl-CoA and pyrroline-5-carboxylate. For structurally complex carbapenems, such as thienamycin, olivanic acid, epi-thienamycin and carbapenems of the OA-6129 group, uncertainty remains about the mechanism and timing for the inversion of the C-5 carbapenam bridgehead, the desaturation of the C-2/C-3 bond and the attachment of the C-2 and C-6 side chains.

Reactions:
* L-Glutamate => L-Glutamyl 5-phosphate. ATP + L-Glutamate <=> ADP + L-Glutamyl 5-phosphate (R00239, EC 2.7.2.11). Catalysed by glutamate 5-kinase: proB (C2747_01045).
* L-Glutamyl 5-phosphate => L-Glutamate 5-semialdehyde. L-Glutamate 5-semialdehyde + Orthophosphate + NADP+ <=> L-Glutamyl 5-phosphate + NADPH + H+ (R03313, EC 1.2.1.41). Catalysed by glutamate-5-semialdehyde dehydrogenase: C2747_01235.
